# Biosynthesis of various plant secondary metabolites - Oceanobacillus kimchii
KEGG pathway okm00999
Organism: Oceanobacillus kimchii (Prokaryotes > Bacteria > Bacilli > Oceanobacillus)
Projected from a reference pathway through KEGG orthologs, so not all of it need apply to this organism.
Only part of this genome's gene assignments is listed here.
Class: Metabolism > Biosynthesis of other secondary metabolites

Reactions
L-Methionine => S-Adenosyl-L-methionine. Orthophosphate + Diphosphate + S-Adenosyl-L-methionine <=> ATP + L-Methionine + H2O (R00177, EC 2.5.1.6). Catalysed by S-adenosylmethionine synthetase: metK (ACN6MR_11680).
cis-beta-D-Glucosyl-2-hydroxycinnamate => cis-2-Hydroxycinnamate. cis-beta-D-Glucosyl-2-hydroxycinnamate + H2O <=> cis-2-Hydroxycinnamate + D-Glucose (R04998, EC 3.2.1.21). Catalysed by beta-glucosidase: ACN6MR_02670.
